Tyrosine metabolism in Streptomyces jeddahensis G25 2015
Subsystem of EMBL GEMs Streptomyces jeddahensis G25 2015, a genome-scale metabolic model of Streptomyces jeddahensis G25 2015. It holds 6 reactions and 8 genes.
The model file names no subsystems; reactions are grouped by the subsystem or pathway that their identifiers have in BiGG, VMH, KEGG or MetaCyc, so a group may be only a fragment of its pathway.

- 3-(4-Hydroxyphenyl)pyruvate + O2 → CO2 + Homogentisate in the cytosol. 4 Hydroxyphenylpyruvateoxygen oxidoreductase (EC 1.13.11.27), encoded by WP_067273749.1 or WP_078067784.1.
- O2 + Homogentisate → H+ + 4 Maleylacetoacetate in the cytosol. Homogentisateoxygen 1 2 oxidoreductase  decyclizing (EC 1.13.11.5), encoded by WP_067271869.1.
- 4 Maleylacetoacetate → 4 Fumarylacetoacetate in the cytosol. Maleylacetoacetate isomerase (EC 5.2.1.2), no gene assigned.
- H2O + 4 Fumarylacetoacetate → Acetoacetate + Fumarate + H+ in the cytosol. Fumarylacetoacetase (EC 3.7.1.2), encoded by WP_067273507.1 or WP_078067478.1.
- 5-Carboxymethyl-2-hydroxymuconate → 5-Carboxy-2-oxohept-3-enedioate in the cytosol. 5 carboxymethyl 2 hydroxymuconate delta isomerase (EC 5.3.3.10), no gene assigned.
- 2-Hydroxyhepta-2-4-dienedioate ⇌ 2-Oxohept-3-ene-1,7-dioate in the cytosol. 2-hydroxyhepta-2,4-diene-1,7-dioate isomerase, encoded by WP_067271100.1 or WP_067271526.1 or WP_067277115.1.

Genes: WP_067273749.1, WP_078067784.1, WP_067273507.1, WP_078067478.1, WP_067271869.1, WP_067271100.1, WP_067271526.1, WP_067277115.1